One subsystem of EMBL GEMs Aestuariibacter aggregatus CGMCC 1 8995, a genome-scale metabolic model of Aestuariibacter aggregatus CGMCC 1 8995: 28 reactions and 25 genes.
The model file names no subsystems; reactions are grouped by the subsystem or pathway that their identifiers have in BiGG, VMH, KEGG or MetaCyc, so a group may be only a fragment of its pathway.

1. Arsenate reductase, EC 1.20.4.1
   Arsenate + 2 Reduced glutathione → Arsenite + Oxidized glutathione + H2O  (cytosol)
   Genes: WP_073324625.1

2. Calcium / sodium antiporter (1:1)
   Calcium [cytosol] + Sodium [periplasm] ⇌ Sodium [cytosol] + Calcium [periplasm]
   Genes: WP_073320225.1

3. Chloride transport out via proton antiport (2:1) (periplasm)
   H+ [cytosol] + 2 Chloride [periplasm] → 2 Chloride [cytosol] + H+ [periplasm]
   Genes: WP_073323913.1

4. Copper transport in via permease (no H+)
   Cu2+ [periplasm] → Cu2+ [cytosol]
   Genes: WP_073324396.1

5. Fe-enterobactin transport via ABC system (periplasm), EC 3.6.3.34
   ATP [cytosol] + H2O [cytosol] + Fe-enterobactin [periplasm] → ADP [cytosol] + Fe-enterobactin [cytosol] + H+ [cytosol] + Phosphate [cytosol]

6. Fe-enterobactin reduction (Fe(III)-unloading)
   2 Fe-enterobactin + Reduced riboflavin → 2 Enterochelin + 2 Fe2+ + 2 H+ + Riboflavin  (cytosol)

7. Iron (Fe+2) transport out via proton antiport (periplasm)
   Fe2+ [cytosol] + H+ [periplasm] → H+ [cytosol] + Fe2+ [periplasm]
   Genes: WP_073324840.1

8. Iron (II) transport via ABC system (periplasm)
   ATP [cytosol] + H2O [cytosol] + Fe2+ [periplasm] → ADP [cytosol] + Fe2+ [cytosol] + H+ [cytosol] + Phosphate [cytosol]
   Genes: WP_073316664.1 or WP_073324201.1

9. Iron (+2) transport in via permease (no H+)
   Fe2+ [periplasm] → Fe2+ [cytosol]
   Genes: WP_073324396.1

10. Enterochelin transport (secretion periplasm)
   Enterochelin [periplasm] + H+ [periplasm] → H+ [cytosol] + Enterochelin [extracellular space]
   Genes: WP_073325304.1

11. Molybdate transport via ABC system (periplasm), EC 3.6.3.29
   ATP [cytosol] + H2O [cytosol] + Molybdate [periplasm] → ADP [cytosol] + H+ [cytosol] + Molybdate [cytosol] + Phosphate [cytosol]

12. Sodium proton antiporter (H:NA is 1.5) (periplasm)
   2 Sodium [cytosol] + 3 H+ [periplasm] → 3 H+ [cytosol] + 2 Sodium [periplasm]
   Genes: WP_073322290.1

13. Sodium proton antiporter (H:NA is 2) (periplasm)
   Sodium [cytosol] + 2 H+ [periplasm] → 2 H+ [cytosol] + Sodium [periplasm]
   Genes: WP_084526259.1

14. Sodium transport out via proton antiport (cytoplasm to periplasm)
   Sodium [cytosol] + H+ [periplasm] → H+ [cytosol] + Sodium [periplasm]
   Genes: WP_073324260.1

15. Ammonia reversible transport (periplasm)
   Ammonium [periplasm] ⇌ Ammonium [cytosol]
   Genes: WP_073317272.1 (can also be spontaneous)

16. Nickle (Ni+2) transport out via proton antiport (periplasm)
   Nickel [cytosol] + H+ [periplasm] → H+ [cytosol] + Nickel [periplasm]
   Genes: WP_014951211.1 or WP_014951213.1 or WP_073324840.1 or WP_084526143.1

17. Phosphate transport via ABC system (uptake, periplasm), EC 3.6.3.27
   ATP [cytosol] + H2O [cytosol] + Phosphate [periplasm] → ADP [cytosol] + H+ [cytosol] + 2 Phosphate [cytosol]
   Genes: WP_073320101.1 and WP_073320104.1 and WP_073321099.1 and WP_084526284.1

18. Sulfate transport in via proton symport (periplasm to cytoplasm)
   H+ [periplasm] + Sulfate [periplasm] → H+ [cytosol] + Sulfate [cytosol]

19. Cadmium (Cd+2) transport out via proton antiport (periplasm)
   Cadmium [cytosol] + H+ [periplasm] → H+ [cytosol] + Cadmium [periplasm]
   Genes: WP_014951211.1 or WP_014951213.1 or WP_073324840.1 or WP_084526143.1

20. Cadmium (+2) transport in via permease (no H+)
   Cadmium [periplasm] → Cadmium [cytosol]
   Genes: WP_073324396.1

21. Cobalt (Co+2) transport out via proton antiport (periplasm)
   Co2+ [cytosol] + H+ [periplasm] → H+ [cytosol] + Co2+ [periplasm]
   Genes: WP_014951211.1 or WP_014951213.1 or WP_073324840.1 or WP_084526143.1

22. Cobalt transport in via permease (no H+)
   Co2+ [periplasm] → Co2+ [cytosol]
   Genes: WP_073324396.1

23. Potassium transport in via proton symport (periplasm)
   H+ [periplasm] + Potassium [periplasm] → H+ [cytosol] + Potassium [cytosol]
   Genes: WP_073318491.1 or (WP_073318473.1 and WP_073318491.1) or (WP_073318491.1 and WP_073318974.1) or (WP_073318473.1 and WP_073318491.1 and WP_073318974.1)

24. Potassium transport out via proton antiport (periplasm)
   Potassium [cytosol] + H+ [periplasm] → H+ [cytosol] + Potassium [periplasm]
   Genes: WP_073320954.1 or WP_073323697.1 or WP_073324556.1

25. Manganese (Mn+2) transport out via proton antiport (periplasm)
   Mn2+ [cytosol] + H+ [periplasm] → H+ [cytosol] + Mn2+ [periplasm]
   Genes: WP_014951211.1 or WP_014951213.1 or WP_073324840.1 or WP_084526143.1

26. Manganese transport in via permease (no H+)
   Mn2+ [periplasm] → Mn2+ [cytosol]
   Genes: WP_073324396.1

27. Zinc (Zn+2) transport out via proton antiport (periplasm)
   Zinc [cytosol] + H+ [periplasm] → H+ [cytosol] + Zinc [periplasm]
   Genes: WP_014951211.1 or WP_014951213.1 or WP_073324840.1 or WP_084526143.1

28. Zinc transport in via permease (no H+)
   Zinc [periplasm] → Zinc [cytosol]
   Genes: WP_073324396.1

Subsystem: Inorganic Ion Transport and Metabolism